Organism: Drosophila grimshawi. Proteins placed by automatic annotation (unreviewed entries).

Other members. Genes: Dgri\GH15287 (Dgri_GH15287, B4IWR6), Dgri\GH20394 (Dgri_GH20394, B4J3V6), Dgri\GH22621 (Dgri_GH22621, B4JSM3)

Pathway: protein sumoylation (protein modification) in Drosophila grimshawi.
